Organism: Candidatus Bandiella numerosa, genome GCF_029981845.1 (Alphaproteobacteria); 8 of 18 orthologous groups of one pathway present.

- GpsA, Glycerol-3-phosphate dehydrogenase (COG0240; EC 1.1.1.94): N3Z17_RS02800 (WP_282472491.1, 320 aa)
  (1) sn-glycerol 3-phosphate + NAD(+) = dihydroxyacetone phosphate + NADH + H(+). (2) sn-glycerol 3-phosphate + NADP(+) = dihydroxyacetone phosphate + NADPH + H(+)
- Dxr, 1-deoxy-D-xylulose 5-phosphate reductoisomerase (COG0743; EC 1.1.1.267): N3Z17_RS03435 (WP_282472606.1, 384 aa)
  2-C-methyl-D-erythritol 4-phosphate + NADP(+) = 1-deoxy-D-xylulose 5-phosphate + NADPH + H(+)
- IspA, Geranylgeranyl pyrophosphate synthase (COG0142; EC 2.5.1.10): N3Z17_RS00950 (WP_282472156.1, 280 aa), N3Z17_RS02805 (WP_282472492.1, 330 aa)
  isopentenyl diphosphate + (2E)-geranyl diphosphate = (2E,6E)-farnesyl diphosphate + diphosphate
- IspD, 2-C-methyl-D-erythritol 4-phosphate cytidylyltransferase (COG1211; EC 2.7.7.60): N3Z17_RS00500 (WP_282472069.1, 393 aa)
  2-C-methyl-D-erythritol 4-phosphate + CTP + H(+) = 4-CDP-2-C-methyl-D-erythritol + diphosphate
- IspE, 4-diphosphocytidyl-2-C-methyl-D-erythritol 2-phosphate synthase (COG1947; EC 2.7.1.148): N3Z17_RS01135 (WP_282472190.1, 277 aa)
  4-CDP-2-C-methyl-D-erythritol + ATP = 4-CDP-2-C-methyl-D-erythritol 2-phosphate + ADP + H(+)
- IspF, 2-C-methyl-D-erythritol 2,4-cyclodiphosphate synthase (COG0245; EC 4.6.1.12): N3Z17_RS00500 (WP_282472069.1, 393 aa)
  4-CDP-2-C-methyl-D-erythritol 2-phosphate = 2-C-methyl-D-erythritol 2,4-cyclic diphosphate + CMP
- IspG, 4-hydroxy-3-methylbut-2-enyl diphosphate synthase IspG/GcpE (COG0821; EC 1.17.7.1;EC 1.17.7.3): N3Z17_RS05925 (WP_282471797.1, 409 aa)
  (2E)-4-hydroxy-3-methylbut-2-enyl diphosphate + 2 oxidized [2Fe-2S]-[ferredoxin] + H2O = 2-C-methyl-D-erythritol 2,4-cyclic diphosphate + 2 reduced [2Fe-2S]-[ferredoxin] + H(+); (2E)-4-hydroxy-3-methylbut-2-enyl diphosphate + oxidized [flavodoxin] + H2O + 2 H(+) = 2-C-methyl-D-erythritol 2,4-cyclic diphosphate + reduced [flavodoxin]
- IspH, 4-Hydroxy-3-methylbut-2-enyl diphosphate reductase IspH (COG0761; EC 1.17.7.4): N3Z17_RS01635 (WP_282472620.1, 305 aa)
  (1) isopentenyl diphosphate + 2 oxidized [2Fe-2S]-[ferredoxin] + H2O = (2E)-4-hydroxy-3-methylbut-2-enyl diphosphate + 2 reduced [2Fe-2S]-[ferredoxin] + 2 H(+). (2) dimethylallyl diphosphate + 2 oxidized [2Fe-2S]-[ferredoxin] + H2O = (2E)-4-hydroxy-3-methylbut-2-enyl diphosphate + 2 reduced [2Fe-2S]-[ferredoxin] + 2 H(+)
Not found in this genome: GlpA (COG0578), DAK1 (COG2376), GldA (COG0371), PksG (COG3425), HMG1 (COG1257), ERG12 (COG1577), ERG8 (COG3890), MVD1 (COG3407), Idi (COG1443), LldD (COG1304)

Pathway or system: Isoprenoid biosynthesis.
